Organism: Shimia litoralis. Proteins placed by automatic annotation (unreviewed entries).

Sub-pathway: glycine from L-threonine
Step 2 of 2: glycine C-acetyltransferase (EC 2.3.1.29). Genes: kbl (FAP39_13710, A0A4U7MXJ6)
  glycine + acetyl-CoA = (2S)-2-amino-3-oxobutanoate + CoA [RHEA:20736]

Pathway: L-threonine degradation via oxydo-reductase pathway (amino-acid degradation) in Shimia litoralis.
